Chromatin organisation > nucleosome remodeling > SWI/SNF chromatin remodeling complexes > BAF-type modules
Calamus simplicifolius, MapMan bin assignment (PLAZA 5.0)

Identifier: 12.4.1.2
Parent bin: Chromatin organisation > nucleosome remodeling > SWI/SNF chromatin remodeling complexes
Child terms with annotated genes: Chromatin organisation > nucleosome remodeling > SWI/SNF chromatin remodeling complexes > BAF-type modules > component AN3/GIF (1); Chromatin organisation > nucleosome remodeling > SWI/SNF chromatin remodeling complexes > BAF-type modules > component BRD (6); Chromatin organisation > nucleosome remodeling > SWI/SNF chromatin remodeling complexes > BAF-type modules > component BCL7B (3); Chromatin organisation > nucleosome remodeling > SWI/SNF chromatin remodeling complexes > BAF-type modules > component GLTSCR (1)

Chromatin organisation > nucleosome remodeling > SWI/SNF chromatin remodeling complexes > BAF-type modules > component AN3/GIF (1):
CALSI_Maker00025381

Chromatin organisation > nucleosome remodeling > SWI/SNF chromatin remodeling complexes > BAF-type modules > component BRD (6):
CALSI_Maker00010853, CALSI_Maker00025142, CALSI_Maker00027652, CALSI_Maker00030311, CALSI_Maker00044778, CALSI_Maker00049447

Chromatin organisation > nucleosome remodeling > SWI/SNF chromatin remodeling complexes > BAF-type modules > component BCL7B (3):
CALSI_Maker00033768, CALSI_Maker00026415, CALSI_Maker00003599

Chromatin organisation > nucleosome remodeling > SWI/SNF chromatin remodeling complexes > BAF-type modules > component GLTSCR (1):
CALSI_Maker00030448
